Protein lipoylation via endogenous pathway in Gelidibacter sediminis

Class: Protein modification. Proteins placed by automatic annotation (unreviewed entries).

Sub-pathway: protein N(6)-(lipoyl)lysine from octanoyl-[acyl-carrier-protein]
Step 1 of 2: lipoyl(octanoyl) transferase (EC 2.3.1.181). Genes: lipB (BXY82_1365, A0A4R7Q8D9)
  octanoyl-[ACP] + L-lysyl-[protein] = N(6)-octanoyl-L-lysyl-[protein] + holo-[ACP] + H(+) [RHEA:17665]
Step 2 of 2: lipoyl synthase (EC 2.8.1.8). Genes: lipA (BXY82_0205, A0A4V3F966)
  [[Fe-S] cluster scaffold protein carrying a second [4Fe-4S](2+) cluster] + N(6)-octanoyl-L-lysyl-[protein] + 2 oxidized [2Fe-2S]-[ferredoxin] + 2 S-adenosyl-L-methionine + 4 H(+) = [[Fe-S] cluster scaffold protein] + N(6)-[(R)-dihydrolipoyl]-L-lysyl-[protein] + 4 Fe(3+) + 2 hydrogen sulfide + 2 5'-deoxyadenosine + 2 L-methionine + 2 reduced [2Fe-2S]-[ferredoxin] [RHEA:16585]
